Protein homeostasis > ubiquitin-proteasome system > ubiquitin-fold protein conjugation > Cullin-based ubiquitylation complexes > CUL3-BTB E3 ubiquitin ligase complexes > BTB/POZ substrate adaptor activities > substate adaptor (BPH1)
Durio zibethinus, MapMan bin assignment (PLAZA 5.0)

Identifier: 19.2.2.8.2.2.5
Parent bin: Protein homeostasis > ubiquitin-proteasome system > ubiquitin-fold protein conjugation > Cullin-based ubiquitylation complexes > CUL3-BTB E3 ubiquitin ligase complexes > BTB/POZ substrate adaptor activities

Genes assigned to this bin (2):
- Duzib248G1411
- Duzib251G0138
